Gut microbiome atlas model msp_1020: Propanoate metabolism
Organism: unclassified Lachnospiraceae (metagenomic species pangenome msp_1020)
11 reactions.
The model file names no subsystems; reactions are grouped by the subsystem or pathway that their identifiers have in BiGG, VMH, KEGG or MetaCyc, so a group may be only a fragment of its pathway.

- NADH + H+ + 2-Oxobutyrate → NAD + 2-Hydroxybutyrate in the cytosol. 2-Hydroxybutyrate:NAD+ oxidoreductase (EC 1.1.1.27), no gene assigned.
- Glycerone-phosphate → Phosphate + H+ + 2-Oxopropanal in the cytosol. Glycerone-phosphate phospho-lyase (EC 4.2.3.3), no gene assigned.
- NADPH + H+ + 2-Oxopropanal → NADP + Acetol in the cytosol. aldose reductase (methylglyoxal) (EC 1.1.1.-), no gene assigned.
- NADH + H+ + L-Lactaldehyde → NAD + 1,2-Propanediol in the cytosol. Propane-1,2-diol:NAD+ oxidoreductase (EC 1.1.1.77), no gene assigned.
- NADH + H+ + Propanal → NAD + Optal in the cytosol. Propane-1,3-diol:NAD+ 1-oxidoreductase (EC 1.1.1.202), no gene assigned.
- CoA + 2-Oxobutyrate → Formate + Propionyl-CoA in the cytosol. Acetyl-CoA:formate C-acetyltransferase (EC 2.3.1.54), no gene assigned.
- Phosphate + H+ + Propionyl-CoA ⇌ CoA + Propionyl phosphate in the cytosol. acetyl-CoA:phosphate acetyltransferase (EC 2.3.1.8), no gene assigned.
- ADP + Propionyl phosphate → ATP + H+ + Propionate in the cytosol. ATP:acetate phosphotransferase (EC 2.7.2.1, 2.7.2.15), no gene assigned.
- H2O + Oxaloacetate + Propionyl-CoA → CoA + H+ + 2-Methylcitrate in the cytosol. 2-Methylcitrate oxaloacetate-lyase (EC 2.3.3.5, 4.1.3.31), no gene assigned.
- Propionyl-CoA + Electron-transferring flavoprotein ⇌ Acrylyl-CoA + Reduced electron-transferring flavoprotein in the cytosol. Propanoyl-CoA:(acceptor) 2,3-oxidoreductase (EC 1.3.99.3), no gene assigned.
- CoA + 2-Oxobutyrate + 2 Oxidizedferredoxin ⇌ CO2 + 2 H+ + Propionyl-CoA + 2 Reducedferredoxin in the cytosol. 2-oxobutanoate:ferredoxin 2-oxidoreductase (CoA-propanoylating) (EC 1.2.7.1, 1.2.7.2), no gene assigned.